Nucleotide excision repair - Methylorubrum populi
KEGG pathway mpo03420
Organism: Methylorubrum populi (Prokaryotes > Bacteria > Alphaproteobacteria > Methylorubrum)
Projected from a reference pathway through KEGG orthologs, so not all of it need apply to this organism.
Class: Genetic Information Processing > Replication and repair

[Genes]
- Mpop_1291: DEAD/DEAH box helicase domain protein [K03723; EC 5.6.2.4]
- Mpop_4676: transcription-repair coupling factor [K03723; EC 5.6.2.4]
- Mpop_4360: excinuclease ABC, A subunit [K03701]
- Mpop_4537: excinuclease ABC, B subunit [K03702]
- Mpop_3001: excinuclease ABC, C subunit [K03703]
- Mpop_0398: UvrD/REP helicase [K03657; EC 5.6.2.4]
- Mpop_3055: UvrD/REP helicase [K03657; EC 5.6.2.4]
- Mpop_4135: UvrD/REP helicase [K03657; EC 5.6.2.4]
- Mpop_2399: DNA polymerase I [K02335; EC 2.7.7.7]
- Mpop_5183: DNA ligase, NAD-dependent [K01972; EC 6.5.1.2]
